Organism: Paenirhizobium selenitireducens ATCC BAA-1503. Proteins placed by automatic annotation (unreviewed entries).

Sub-pathway: iminoaspartate from L-aspartate (oxidase route)
Step 1 of 1: L-aspartate oxidase (EC 1.4.3.16). Genes: RHIZ70_3822 (A0A376AK18)
  L-aspartate + O2 = iminosuccinate + H2O2 [RHEA:25876]

Sub-pathway: nicotinate D-ribonucleotide from nicotinate
Step 1 of 1: nicotinate phosphoribosyltransferase (EC 6.3.4.21). Genes: pncB (RHIZ70_1493, A0A376ADB3)
  5-phospho-alpha-D-ribose 1-diphosphate + nicotinate + ATP + H2O = nicotinate beta-D-ribonucleotide + ADP + phosphate + diphosphate [RHEA:36163]

Sub-pathway: quinolinate from iminoaspartate
Step 1 of 1: quinolinate synthase (EC 2.5.1.72). Genes: nadA (RHIZ70_3821, A0A376AL51)
  iminosuccinate + dihydroxyacetone phosphate = quinolinate + phosphate + 2 H2O + H(+) [RHEA:25888]

Sub-pathway: nicotinate D-ribonucleotide from quinolinate
Step 1 of 1: nicotinate-nucleotide diphosphorylase (carboxylating) (EC 2.4.2.19). Genes: RHIZ70_3823 (A0A376AJY4)
  nicotinate beta-D-ribonucleotide + CO2 + diphosphate = quinolinate + 5-phospho-alpha-D-ribose 1-diphosphate + 2 H(+) [RHEA:12733]

Sub-pathway: deamido-NAD(+) from nicotinate D-ribonucleotide
Step 1 of 1: nicotinate-nucleotide adenylyltransferase (EC 2.7.7.18). Genes: nadD (RHIZ70_669, A0A376AAS5)
  nicotinate beta-D-ribonucleotide + ATP + H(+) = deamido-NAD(+) + diphosphate [RHEA:22860]

Sub-pathway: NAD(+) from deamido-NAD(+) (L-Gln route)
Step 1 of 1: NAD(+) synthase (glutamine-hydrolyzing) (EC 6.3.5.1). Genes: nadE (RHIZ70_2200, A0A376AF92)
  deamido-NAD(+) + L-glutamine + ATP + H2O = L-glutamate + AMP + diphosphate + NAD(+) + H(+) [RHEA:24384]

Sub-pathway: NAD(+) from deamido-NAD(+) (ammonia route)
Step 1 of 1: NAD(+) synthase (EC 6.3.1.5). Genes: nadE (RHIZ70_1901, A0A376AFF0)
  deamido-NAD(+) + NH4(+) + ATP = AMP + diphosphate + NAD(+) + H(+) [RHEA:21188]

Pathway: NAD(+) biosynthesis (cofactor biosynthesis) in Paenirhizobium selenitireducens ATCC BAA-1503.
